A KEGG organism pathway
Organism: Parabacteroides faecis (Prokaryotes > Bacteria > Bacteroidota > Parabacteroides)
Derived from the reference map by orthology, which does not show that the pathway is active here.

[Reactions]
- Digalactosylceramide => Galactosylceramide. Digalactosylceramide + H2O <=> Galactosylceramide + D-Galactose (R04019, EC 3.2.1.22). Catalysed by alpha-galactosidase: NXY11_22315, NXY11_22320, NXY11_08735, NXY11_20700, NXY11_22335.
- Sulfatide => Galactosylceramide. Sulfatide + H2O <=> Galactosylceramide + Sulfate (R04856, EC 3.1.6.1). Catalysed by arylsulfatase: NXY11_00860.
- Glucosylceramide => N-Acylsphingosine. Glucosylceramide + H2O <=> D-Glucose + N-Acylsphingosine (R01498, EC 3.2.1.45). Catalysed by glucosylceramidase: NXY11_15935.
- Lactosylceramide => Glucosylceramide. Lactosylceramide + H2O <=> Glucosylceramide + D-Galactose (R03355, EC 3.2.1.23). Catalysed by beta-galactosidase: NXY11_10910, NXY11_13635, NXY11_16250, NXY11_17020, NXY11_17570, NXY11_20830, NXY11_22500, NXY11_22720, NXY11_23450, NXY11_25960, NXY11_01390, NXY11_02705, NXY11_05095, NXY11_05305, NXY11_12190.
- Gangliotriaosylceramide-II3 sulfate => Lactosylceramide sulfate. Gangliotriaosylceramide-II3 sulfate + H2O <=> Lactosylceramide sulfate + N-Acetyl-D-galactosamine (R12963, EC 3.2.1.52). Catalysed by hexosaminidase: NXY11_10905, NXY11_19395, NXY11_20575, NXY11_20675, NXY11_25035, NXY11_06750, NXY11_07925, NXY11_08690, NXY11_09215, NXY11_17575, NXY11_24895, NXY11_25420.
- GM4 => Galactosylceramide. Galactosylceramide + N-Acetylneuraminate <=> GM4 + H2O (R04018, EC 3.2.1.18). Catalysed by sialidase-1: NXY11_08215, NXY11_08230.
- Globoside => alpha-D-Galactosyl-(1->4)-beta-D-galactosyl-(1->4)-beta-D-glucosyl-(1<->1)-ceramide. alpha-D-Galactosyl-(1->4)-beta-D-galactosyl-(1->4)-beta-D-glucosyl-(1<->1)-ceramide + N-Acetyl-D-galactosamine <=> Globoside + H2O (R04184, EC 3.2.1.52). Catalysed by hexosaminidase: NXY11_10905, NXY11_19395, NXY11_20575, NXY11_20675, NXY11_25035, NXY11_06750, NXY11_07925, NXY11_08690, NXY11_09215, NXY11_17575, NXY11_24895, NXY11_25420.
- alpha-D-Galactosyl-(1->4)-beta-D-galactosyl-(1->4)-beta-D-glucosyl-(1<->1)-ceramide => Lactosylceramide. alpha-D-Galactosyl-(1->4)-beta-D-galactosyl-(1->4)-beta-D-glucosyl-(1<->1)-ceramide + H2O <=> D-Galactose + Lactosylceramide (R03618, EC 3.2.1.22). Catalysed by alpha-galactosidase: NXY11_22315, NXY11_22320, NXY11_08735, NXY11_20700, NXY11_22335.
- N-Acetyl-D-galactosaminyl-(N-acetylneuraminyl)-D-galactosyl-D-glucosylceramide => GM3. N-Acetyl-D-galactosaminyl-(N-acetylneuraminyl)-D-galactosyl-D-glucosylceramide + H2O <=> GM3 + N-Acetyl-D-galactosamine (R04586, EC 3.2.1.52). Catalysed by hexosaminidase: NXY11_10905, NXY11_19395, NXY11_20575, NXY11_20675, NXY11_25035, NXY11_06750, NXY11_07925, NXY11_08690, NXY11_09215, NXY11_17575, NXY11_24895, NXY11_25420.
- GM3 => Lactosylceramide. Lactosylceramide + N-Acetylneuraminate <=> GM3 + H2O (R03491, EC 3.2.1.18). Catalysed by sialidase-1: NXY11_08215, NXY11_08230.
- GA2 => Lactosylceramide. GA2 + H2O <=> Lactosylceramide + N-Acetyl-D-galactosamine (R03492, EC 3.2.1.52). Catalysed by hexosaminidase: NXY11_10905, NXY11_19395, NXY11_20575, NXY11_20675, NXY11_25035, NXY11_06750, NXY11_07925, NXY11_08690, NXY11_09215, NXY11_17575, NXY11_24895, NXY11_25420.
- D-Glucosylsphingosine => Sphingosine. D-Glucosylsphingosine + H2O <=> D-Glucose + Sphingosine (R13178, EC 3.2.1.45). Catalysed by glucosylceramidase: NXY11_15935.

This pathway is Sphingolipid metabolism - Parabacteroides faecis.
KEGG pathway pfai00600
Class: Metabolism > Lipid metabolism
